L-arginine biosynthesis in Pseudobutyrivibrio ruminis

Class: Amino-acid biosynthesis. Proteins placed by automatic annotation (unreviewed entries).

Sub-pathway: N(2)-acetyl-L-ornithine from L-glutamate
Step 1 of 4: amino-acid N-acetyltransferase (EC 2.3.1.1); glutamate N-acetyltransferase (EC 2.3.1.35). Genes: argJ (SAMN02910377_01232, A0A1H7I6T7), argJ (CSX00_08555, A0A2G3E9G8)
  L-glutamate + acetyl-CoA = N-acetyl-L-glutamate + CoA + H(+) [RHEA:24292]
  N(2)-acetyl-L-ornithine + L-glutamate = N-acetyl-L-glutamate + L-ornithine [RHEA:15349]
Step 2 of 4: acetylglutamate kinase (EC 2.7.2.8). Genes: argB (SAMN02910377_01233, A0A1H7I9X0), argB (CSX00_08560, A0A2G3E9N8)
  N-acetyl-L-glutamate + ATP = N-acetyl-L-glutamyl 5-phosphate + ADP [RHEA:14629]
Step 3 of 4: N-acetyl-gamma-glutamyl-phosphate reductase (EC 1.2.1.38). Genes: argC (SAMN02910377_01230, A0A1H7I8Z1), argC (CSX00_08545, A0A2G3E9X7)
  N-acetyl-L-glutamate 5-semialdehyde + phosphate + NADP(+) = N-acetyl-L-glutamyl 5-phosphate + NADPH + H(+) [RHEA:21588]
Step 4 of 4: acetylornithine transaminase (EC 2.6.1.11). Genes: argD (SAMN02910377_01234, A0A1H7I7K1), argD (CSX00_08565, A0A2G3E9F0)
  N(2)-acetyl-L-ornithine + 2-oxoglutarate = N-acetyl-L-glutamate 5-semialdehyde + L-glutamate [RHEA:18049]

Sub-pathway: carbamoyl phosphate from bicarbonate
Step 1 of 1: carbamoyl-phosphate synthase (glutamine-hydrolyzing) (EC 6.3.5.5). Genes: carA (SAMN02910377_02327, A0A1H7LEP8), carA (CSX00_11425, A0A2G3DUR6)
  hydrogencarbonate + L-glutamine + 2 ATP + H2O = carbamoyl phosphate + L-glutamate + 2 ADP + phosphate + 2 H(+) [RHEA:18633]
  L-glutamine + H2O = L-glutamate + NH4(+) [RHEA:15889]
Step 1 of 1: carbamoyl-phosphate synthase (glutamine-hydrolyzing) (EC 6.3.5.5); carbamoyl-phosphate synthase (ammonia) (EC 6.3.4.16). Genes: carB (SAMN02910377_02328, A0A1H7LEW2), carB (CSX00_11420, A0A2G3E8D4)
  hydrogencarbonate + L-glutamine + 2 ATP + H2O = carbamoyl phosphate + L-glutamate + 2 ADP + phosphate + 2 H(+) [RHEA:18633]
  hydrogencarbonate + NH4(+) + 2 ATP = carbamoyl phosphate + 2 ADP + phosphate + 2 H(+) [RHEA:18029]

Sub-pathway: L-arginine from L-ornithine and carbamoyl phosphate
Step 2 of 3: argininosuccinate synthase (EC 6.3.4.5). Genes: argG (SAMN02910377_01229, A0A1H7I781), argG (CSX00_08540, A0A2G3E9L8)
  L-citrulline + L-aspartate + ATP = 2-(N(omega)-L-arginino)succinate + AMP + diphosphate + H(+) [RHEA:10932]
Step 3 of 3: argininosuccinate lyase (EC 4.3.2.1). Genes: argH (SAMN02910377_00592, A0A1H7G4I8), argH (CSX00_01405, A0A2G3ED69)
  2-(N(omega)-L-arginino)succinate = fumarate + L-arginine [RHEA:24020]

Not placed at a step:
Other members. Genes: argR (SAMN02910377_00602, A0A1H7G842), argR (CSX00_08395, A0A2G3DV98)
